Organism: Psittacicella melopsittaci. Proteins placed by automatic annotation (unreviewed entries).

Sub-pathway: L-isoleucine from 2-oxobutanoate
Step 3 of 4: dihydroxy-acid dehydratase (EC 4.2.1.9). Genes: ilvD (CJP74_07130, A0A3A1Y5Q9)
  (2R)-2,3-dihydroxy-3-methylbutanoate = 3-methyl-2-oxobutanoate + H2O [RHEA:24809]
  (2R,3R)-2,3-dihydroxy-3-methylpentanoate = (S)-3-methyl-2-oxopentanoate + H2O [RHEA:27694]
Step 4 of 4: branched-chain-amino-acid transaminase (EC 2.6.1.42). Genes: CJP74_05090 (A0A3A1Y7S5)
  L-isoleucine + 2-oxoglutarate = (S)-3-methyl-2-oxopentanoate + L-glutamate [RHEA:24801]
  L-valine + 2-oxoglutarate = 3-methyl-2-oxobutanoate + L-glutamate [RHEA:24813]
  L-leucine + 2-oxoglutarate = 4-methyl-2-oxopentanoate + L-glutamate [RHEA:18321]

Pathway: L-isoleucine biosynthesis (amino-acid biosynthesis) in Psittacicella melopsittaci.
